Aminoacyl-tRNA biosynthesis - Trichogramma pretiosum
KEGG pathway tpre00970
Organism: Trichogramma pretiosum (Eukaryotes > Animals > Insects > Hymenoptera)
Projected from a reference pathway through KEGG orthologs, so not all of it need apply to this organism.
Class: Genetic Information Processing > Translation

Reactions:
* L-Tyrosine => L-Tyrosyl-tRNA(Tyr). ATP + L-Tyrosine + tRNA(Tyr) <=> AMP + Diphosphate + L-Tyrosyl-tRNA(Tyr) (R02918, EC 6.1.1.1). Catalysed by tyrosyl-tRNA synthetase: TyrRS (106648431), TyrRS-m (106658658).
* L-Alanine => L-Alanyl-tRNA. ATP + L-Alanine + tRNA(Ala) <=> AMP + Diphosphate + L-Alanyl-tRNA (R03038, EC 6.1.1.7). Catalysed by alanyl-tRNA synthetase: AlaRS-m (106652287), AlaRS (106657638).
* L-Arginine => L-Arginyl-tRNA(Arg). ATP + L-Arginine + tRNA(Arg) <=> AMP + Diphosphate + L-Arginyl-tRNA(Arg) (R03646, EC 6.1.1.19). Catalysed by arginyl-tRNA synthetase: ArgRS-m (106653191), ArgRS (106654114).
* L-Asparagine => L-Asparaginyl-tRNA(Asn). ATP + L-Asparagine + tRNA(Asn) <=> AMP + Diphosphate + L-Asparaginyl-tRNA(Asn) (R03648, EC 6.1.1.22). Catalysed by asparaginyl-tRNA synthetase: AsnRS (106649127), AsnRS-m (106658422).
* L-Asparaginyl-tRNA(Asn) => L-Aspartyl-tRNA(Asn). L-Asparaginyl-tRNA(Asn) + L-Glutamate + Orthophosphate + ADP <=> L-Aspartyl-tRNA(Asn) + L-Glutamine + ATP + H2O (R04212, EC 6.3.5.6). Catalysed by aspartyl-tRNA(Asn)/glutamyl-tRNA(Gln) amidotransferase subunit A: GatA (106654683); aspartyl-tRNA(Asn)/glutamyl-tRNA(Gln) amidotransferase subunit B: GatB (106649004); aspartyl-tRNA(Asn)/glutamyl-tRNA(Gln) amidotransferase subunit C: GatC (106648400).
* L-Cysteine => L-Cysteinyl-tRNA(Cys). ATP + L-Cysteine + tRNA(Cys) <=> AMP + Diphosphate + L-Cysteinyl-tRNA(Cys) (R03650, EC 6.1.1.16). Catalysed by cysteinyl-tRNA synthetase: CysRS (106659246), CysRS-m (106660439).
* L-Glutamine => Glutaminyl-tRNA. ATP + L-Glutamine + tRNA(Gln) <=> AMP + Diphosphate + Glutaminyl-tRNA (R03652, EC 6.1.1.18). Catalysed by glutaminyl-tRNA synthetase: GlnRS (106651405).
* Glutaminyl-tRNA => L-Glutamyl-tRNA(Gln). Glutaminyl-tRNA + L-Glutamate + Orthophosphate + ADP <=> L-Glutamyl-tRNA(Gln) + L-Glutamine + ATP + H2O (R03905, EC 6.3.5.7). Catalysed by aspartyl-tRNA(Asn)/glutamyl-tRNA(Gln) amidotransferase subunit A: GatA; aspartyl-tRNA(Asn)/glutamyl-tRNA(Gln) amidotransferase subunit B: GatB; aspartyl-tRNA(Asn)/glutamyl-tRNA(Gln) amidotransferase subunit C: GatC.
* Glycine => Glycyl-tRNA(Gly). ATP + Glycine + tRNA(Gly) <=> AMP + Diphosphate + Glycyl-tRNA(Gly) (R03654, EC 6.1.1.14). Catalysed by glycyl-tRNA synthetase: GlyRS (106653619).
* L-Histidine => L-Histidyl-tRNA(His). ATP + L-Histidine + tRNA(His) <=> AMP + Diphosphate + L-Histidyl-tRNA(His) (R03655, EC 6.1.1.21). Catalysed by histidyl-tRNA synthetase: HisRS (106656015).
* L-Isoleucine => L-Isoleucyl-tRNA(Ile). ATP + L-Isoleucine + tRNA(Ile) <=> AMP + Diphosphate + L-Isoleucyl-tRNA(Ile) (R03656, EC 6.1.1.5). Catalysed by isoleucyl-tRNA synthetase: IleRS (106654174), IleRS-m (106657846).
* L-Leucine => L-Leucyl-tRNA. ATP + L-Leucine + tRNA(Leu) <=> AMP + Diphosphate + L-Leucyl-tRNA (R03657, EC 6.1.1.4). Catalysed by leucyl-tRNA synthetase: LeuRS (106654109), LeuRS-m (106658177).
* L-Lysine => L-Lysyl-tRNA. ATP + L-Lysine + tRNA(Lys) <=> AMP + Diphosphate + L-Lysyl-tRNA (R03658, EC 6.1.1.6). Catalysed by lysyl-tRNA synthetase, class II: LysRS (106652689).
* L-Methionine => L-Methionyl-tRNA. ATP + L-Methionine + tRNA(Met) <=> AMP + Diphosphate + L-Methionyl-tRNA (R03659, EC 6.1.1.10). Catalysed by methionyl-tRNA synthetase: MetRS-m (106648947), MetRS (106649435).
* L-Methionyl-tRNA + 10-Formyltetrahydrofolate <=> Tetrahydrofolate + N-Formylmethionyl-tRNA (R03940, EC 2.1.2.9). Catalysed by methionyl-tRNA formyltransferase: 106652053.
* L-Phenylalanine => L-Phenylalanyl-tRNA(Phe). ATP + L-Phenylalanine + tRNA(Phe) <=> AMP + Diphosphate + L-Phenylalanyl-tRNA(Phe) (R03660, EC 6.1.1.20). Catalysed by phenylalanyl-tRNA synthetase alpha chain: alpha-PheRS (106658745), PheRS-m (106657282); phenylalanyl-tRNA synthetase beta chain: beta-PheRS (106649764).
* L-Proline => L-Prolyl-tRNA(Pro). ATP + L-Proline + tRNA(Pro) <=> AMP + Diphosphate + L-Prolyl-tRNA(Pro) (R03661, EC 6.1.1.15). Catalysed by prolyl-tRNA synthetase: ProRS-m (106656997); bifunctional glutamyl/prolyl-tRNA synthetase: GluProRS (106660155).
* L-Serine => L-Seryl-tRNA(Ser). ATP + L-Serine + tRNA(Ser) <=> AMP + Diphosphate + L-Seryl-tRNA(Ser) (R03662, EC 6.1.1.11). Catalysed by seryl-tRNA synthetase: SerRS (106652346), Slimp (106649978), SerRS-m (106658525).
* L-Threonine => L-Threonyl-tRNA(Thr). ATP + L-Threonine + tRNA(Thr) <=> AMP + Diphosphate + L-Threonyl-tRNA(Thr) (R03663, EC 6.1.1.3). Catalysed by threonyl-tRNA synthetase: ThrRS (106649566).
* L-Tryptophan => L-Tryptophanyl-tRNA(Trp). ATP + L-Tryptophan + tRNA(Trp) <=> AMP + Diphosphate + L-Tryptophanyl-tRNA(Trp) (R03664, EC 6.1.1.2). Catalysed by tryptophanyl-tRNA synthetase: TrpRS-m (106651842), TrpRS (106652224).
* L-Valine => L-Valyl-tRNA(Val). ATP + L-Valine + tRNA(Val) <=> AMP + Diphosphate + L-Valyl-tRNA(Val) (R03665, EC 6.1.1.9). Catalysed by valyl-tRNA synthetase: ValRS (106652842), ValRS-m (106649840).
* L-Aspartate => L-Aspartyl-tRNA(Asp). tRNA(Asp) + L-Aspartate + ATP <=> L-Aspartyl-tRNA(Asp) + Diphosphate + AMP (R05577, EC 6.1.1.12). Catalysed by aspartyl-tRNA synthetase: AspRS-m (106659436); aspartyl-tRNA synthetase: AspRS (106648852).
* L-Glutamate => L-Glutamyl-tRNA(Glu). tRNA(Glu) + L-Glutamate + ATP <=> L-Glutamyl-tRNA(Glu) + Diphosphate + AMP (R05578, EC 6.1.1.17). Catalysed by glutamyl-tRNA synthetase: GluRS-m (106654304); bifunctional glutamyl/prolyl-tRNA synthetase: GluProRS.
* L-Serine => L-Seryl-tRNA(Sec). ATP + L-Serine + tRNA(Sec) <=> AMP + Diphosphate + L-Seryl-tRNA(Sec) (R08218, EC 6.1.1.11). Catalysed by seryl-tRNA synthetase: SerRS, Slimp, SerRS-m.
